Alanine biosynthesis III

Organism: Capsicum annuum
Source: Plant Reactome R-CAN-1119319; GO: alanine biosynthetic process (GO:0006523)

Inferred computationally, by protein orthology, from the curated rice pathway; names of forms and residue numbers follow that pathway's proteins.

Parent pathway: Amino acid biosynthesis

Steps:

Step 1: Conversion of L-Cys to L-Ala
Inputs: a protein L-cysteine + L-Cys
Outputs: L-Ala + a protein-S-sulfanylcysteine
Location: mitochondrial matrix
Catalyst: Homologues of Cysteine desulfurase, cysteine desulfurase activity (EC 2.8.1.7)
Where:
  L-Cys = L-cysteine zwitterion
  L-Ala = L-alanine zwitterion
  Homologues of Cysteine desulfurase = any of LOC107860148, T459_05566

Members (2): LOC107860148, T459_05566